MAPK signaling pathway - fly - Ostrinia furnacalis (Asian corn borer)
KEGG pathway ofu04013
Organism: Ostrinia furnacalis (Asian corn borer) (Eukaryotes > Animals > Insects > Lepidoptera)
Projected from a reference pathway through KEGG orthologs, so not all of it need apply to this organism.
Class: Environmental Information Processing > Signal transduction

Interactions and regulation (reference wiring, genes placed by orthology)
- vn activates Egfr.
- Egfr activates Shc and dos.
- Shc activates Sos.
- Sos activates Ras85D.
- Noki inhibits Egfr.
- Dsor1 phosphorylates rl.
- rl inhibits cic, Gro/114359374 [GRO] and aop by phosphorylation.
- rl phosphorylates pnt.
- pnt induces expression of pros.
- Gro/114359374 [GRO] represses expression of dsf/114359373 [NR2E1] and hkb.
- cic represses expression of dsf/114359373 [NR2E1] and hkb.
- aop represses expression of pros and 114359573 [LZ].
- 114359573 [LZ] induces expression of pros.
- 114353547 [KRN] activates Egfr.
- sev activates drk, dos and csw/114361338 [PTPN11].
- drk activates dos and Sos.
- csw/114361338 [PTPN11] activates drk and dos.
- sty inhibits drk.
- sty activates RasGAP1.
- RasGAP1 inhibits Ras85D.
- mts dephosphorylates ksr.
- ksr binds 14-3-3zeta.
- PTP-ER inhibits rl by dephosphorylation.
- msk activates rl.
- edl inhibits pnt and aop.
- emb inhibits aop.
- 114353816 [SIAH1]/114358392 [SIAH1]/114361017 [SIAH1] binds ebi.
- 114353816 [SIAH1]/114358392 [SIAH1]/114361017 [SIAH1] activates eff.
- eff inhibits 114364163 [TTK] by ubiquitination.
- 114364163 [TTK] represses expression of 114359573 [LZ].
- 114362786 [FRK] phosphorylates Dok.
- Dok activates 114351668 [SHARK].
- 114351668 [SHARK] acts indirectly on msn.
- msn phosphorylates slpr and Tak1.
- msn binds 114364070 [TRAF6].
- 114364070 [TRAF6] binds Tak1.
- Tak1 phosphorylates hep and Mkk4.
- slpr phosphorylates hep.
- Src64B phosphorylates Dok.
- Btk29A phosphorylates Dok.
- 114359188 [RREB1] inhibits Jra.
- Jra induces expression of dpp and chic.
- raw inhibits Jra.
- wgn activates 114364070 [TRAF6].
- Mtl/RhoL/114365888 [RAC1] activates msn and slpr.
- alph inhibits slpr and Tak1 by dephosphorylation.
- Cka binds hep and Jra.
- aop represses expression of dpp and chic.
- CYLD activates 114364070 [TRAF6].
- Tab2 binds 114364070 [TRAF6] and Tak1.
- Mekk1 phosphorylates lic.
- lic phosphorylates P38mapk.
- P38mapk phosphorylates Atf-2 and Mef2.
- P38mapk indirectly induces expression of 114361392 [TBX2].
- Atf-2 induces expression of Duox.
- Mef2 induces expression of Sod2.
- 114352906 [MAP3K5] phosphorylates lic.
- Tak1 phosphorylates lic.
- slpr phosphorylates lic.
- dpp activates tkv.
- tkv acts indirectly on P38mapk.

Genes
- 114360386: torso-like protein [K12377]
- tsl (114360387): torso-like protein isoform X1 [K12377]
- aos (114362301): protein giant-lens [K02104]
- vn (114355788): protein vein isoform X1 [K16690]
- 114353547: uncharacterized protein LOC114353547 [K16691]
- Egfr (114362521): epidermal growth factor receptor [K04361; EC 2.7.10.1]
- Noki (114364263): leucine-rich repeat-containing protein 24 [K20230]
- sev (114357213): proto-oncogene tyrosine-protein kinase ROS [K05088; EC 2.7.10.1]
- Shc (114355585): SHC-transforming protein 1 [K06279]
- drk (114351377): protein enhancer of sevenless 2B [K04364]
- dos (114356406): GRB2-associated-binding protein 2 isoform X1 [K20231]
- 114361338: tyrosine-protein phosphatase corkscrew-like [K07293; EC 3.1.3.48]
- csw (114362488): tyrosine-protein phosphatase corkscrew [K07293; EC 3.1.3.48]
- Sos (114356280): protein son of sevenless [K03099]
- sty (114358019): protein sprouty [K17383]
- Ras85D (114364512): GTPase HRas [K07827]
- RasGAP1 (114355678): GTPase-activating protein [K12380]
- 14-3-3zeta (114364418): 14-3-3 protein zeta isoform X1 [K16197]
- mts (114353590): serine/threonine-protein phosphatase 2A catalytic subunit beta isoform isoform X1 [K04382; EC 3.1.3.16]
- ave (114361057): protein aveugle [K28209]
- ksr (114364613): kinase suppressor of Ras 2 [K18529; EC 2.7.11.1]
- Dsor1 (114362094): dual specificity mitogen-activated protein kinase kinase dSOR1 [K04368; EC 2.7.12.2]
- rl (114366530): mitogen-activated protein kinase 1 [K04371; EC 2.7.11.24]
- PTP-ER (114356284): uncharacterized protein LOC114356284 isoform X1 [K20220; EC 3.1.3.48]
- msk (114353361): importin-7 isoform X1 [K20223]
- cic (114349990): putative transcription factor capicua [K20225]
- 114359373: nuclear receptor subfamily 2 group E member 1 isoform X1 [K08545]
- dsf (114364272): nuclear receptor subfamily 2 group E member 1 [K08545]
- Gro (114356310): protein groucho-like [K04497]
- 114359374: protein groucho-like isoform X1 [K04497]
- hkb (114350223): Krueppel-like factor 16 [K12379]
- pnt (114356379): ETS-like protein pointed isoform X1 [K02678]
- aop (114365118): ets DNA-binding protein pokkuri [K03211]
- edl (114366813): ets DNA-binding protein pokkuri [K20232]
- emb (114363010): exportin-1 [K14290]
- 114364163: protein tramtrack, beta isoform-like isoform X1 [K09237]
- 114353816: E3 ubiquitin-protein ligase SIAH1-like [K04506; EC 2.3.2.27]
- 114358392: E3 ubiquitin-protein ligase SIAH1-like [K04506; EC 2.3.2.27]
- 114361017: cysteine and histidine-rich protein 1 isoform X1 [K04506; EC 2.3.2.27]
- ebi (114363538): F-box-like/WD repeat-containing protein TBL1XR1 [K04508]
- eff (114356624): ubiquitin-conjugating enzyme E2-17 kDa [K06689; EC 2.3.2.23]
- 114359573: protein lozenge-like isoform X1 [K20214]
- pros (114360993): homeobox protein prospero isoform X1 [K20211]
- wgn (114355259): tumor necrosis factor receptor superfamily member wengen [K16679]
- Dok (114357375): uncharacterized protein LOC114357375 [K20234]
- 114362786: tyrosine-protein kinase Src42A [K08892; EC 2.7.10.2]
- Src64B (114361175): tyrosine-protein kinase Src64B-like [K05704; EC 2.7.10.2]
- Btk29A (114351164): tyrosine-protein kinase Btk29A [K07364; EC 2.7.10.2]
- 114351668: tyrosine-protein kinase Shark-like isoform X1 [K17512; EC 2.7.10.2]
- msn (114352765): serine/threonine-protein kinase mig-15 isoform X1 [K08840; EC 2.7.11.1]
- Mtl (114360188): ras-related C3 botulinum toxin substrate 1 [K04392]
- RhoL (114363530): ras-like GTP-binding protein RhoL [K04392]
- 114365888: ras-related protein Rac1 [K04392]
- 114364070: TNF receptor-associated factor 4-like [K03175; EC 2.3.2.27]
- CYLD (114363944): ubiquitin carboxyl-terminal hydrolase CYLD isoform X1 [K08601; EC 3.4.19.12]
- Tab2 (114355148): uncharacterized protein LOC114355148 [K04404]
- slpr (114363855): mitogen-activated protein kinase kinase kinase 11-like isoform X1 [K04417; EC 2.7.11.25]
- Tak1 (114362615): mitogen-activated protein kinase kinase kinase 7-like [K04427; EC 2.7.11.25]
- alph (114364909): protein phosphatase 1B [K04461; EC 3.1.3.16]
- hep (114355322): dual specificity mitogen-activated protein kinase kinase 7-like [K04431; EC 2.7.12.2]
- Mkk4 (114356790): dual specificity mitogen-activated protein kinase kinase 4 [K04430; EC 2.7.12.2]
- Cka (114365502): striatin-3 isoform X1 [K17608]
- Jra (114364772): transcription factor AP-1 [K04448]
- 114359188: RE1-silencing transcription factor isoform X1 [K20210]
- raw (114355643): uncharacterized protein LOC114355643 isoform X1 [K20235]
- dpp (114356593): protein decapentaplegic [K04662]
- chic (114354479): profilin [K05759]
- tkv (114350021): bone morphogenetic protein receptor type-1B isoform X1 [K13578; EC 2.7.11.30]
- Mekk1 (114366453): mitogen-activated protein kinase kinase kinase 4 [K04428; EC 2.7.11.25]
- 114352906: mitogen-activated protein kinase kinase kinase 15 isoform X1 [K04426; EC 2.7.11.25]
- lic (114360674): dual specificity mitogen-activated protein kinase kinase 6 [K04432; EC 2.7.12.2]
- P38mapk (114351925): mitogen-activated protein kinase p38b-like isoform X1 [K04441; EC 2.7.11.24]
- Atf-2 (114351755): uncharacterized protein LOC114351755 [K04450]
- Duox (114364584): dual oxidase isoform X1 [K13411; EC 1.6.3.1, 1.11.1.-]
- 114361392: T-box transcription factor TBX3-like isoform X1 [K10176]
- Mef2 (114363920): myocyte-specific enhancer factor 2 isoform X1 [K09260]
- Sod2 (114360528): superoxide dismutase [Mn], mitochondrial [K04564; EC 1.15.1.1]
